A KEGG organism pathway
Organism: Brachybacterium ginsengisoli (Prokaryotes > Bacteria > Actinomycetota > Brachybacterium)
Genes are placed on KEGG's reference pathway by orthology. The organism may not use every step.

Reactions:
- 4-Methylcatechol => 2-Hydroxy-5-methyl-cis,cis-muconic semialdehyde. 4-Methylcatechol + Oxygen <=> 2-Hydroxy-5-methyl-cis,cis-muconic semialdehyde (R05295, EC 1.13.11.2). Catalysed by catechol 2,3-dioxygenase: CFK41_16215.
- 2,3-Dihydroxytoluene => 2-Hydroxy-6-keto-2,4-heptadienoate. 2,3-Dihydroxytoluene + Oxygen <=> 2-Hydroxy-6-keto-2,4-heptadienoate (R04089, EC 1.13.11.2). Catalysed by catechol 2,3-dioxygenase: CFK41_16215.

The pathway described above: Xylene degradation - Brachybacterium ginsengisoli
KEGG pathway bgg00622
Class: Metabolism > Xenobiotics biodegradation and metabolism
